Purine nucleoside salvage in Mycolicibacterium tokaiense

Class: Purine metabolism. Proteins placed by automatic annotation (unreviewed entries).

Member: purine-nucleoside phosphorylase (EC 2.4.2.1). Genes: punA (NCTC10821_01326, A0A378TAG4)
  a purine 2'-deoxy-D-ribonucleoside + phosphate = a purine nucleobase + 2-deoxy-alpha-D-ribose 1-phosphate [RHEA:36431]
